MapMan bin: Protein modification > acetylation > NatC N-terminal acetylase complex
Species: Carica papaya
Database: MapMan bin assignment (PLAZA 5.0)
Identifier: 18.2.3
Parent bin: Protein modification > acetylation
Child terms with annotated genes: Protein modification > acetylation > NatC N-terminal acetylase complex > catalytic component NAA30 (1); Protein modification > acetylation > NatC N-terminal acetylase complex > auxiliary component NAA35 (1)

Protein modification > acetylation > NatC N-terminal acetylase complex > catalytic component NAA30 (1):
Cpa.g.sc70.64

Protein modification > acetylation > NatC N-terminal acetylase complex > auxiliary component NAA35 (1):
Cpa.g.sc46.51
